Exopolysaccharide biosynthesis - Methanothrix soehngenii
KEGG pathway mcj00543
Organism: Methanothrix soehngenii (Prokaryotes > Archaea > Methanobacteriota > Methanothrix)
Genes are placed on KEGG's reference pathway by orthology. The organism may not use every step.
Class: Metabolism > Glycan biosynthesis and metabolism

[Genes]
- MCON_1526: glycosyl transferase, group 2 family protein [K11936; EC 2.4.1.-]
